Target: A6HDR0
Organism: Rattus norvegicus (translated from human by orthology)
Identifier: A6HDR0

Regulation collected from pathway and interaction resources:
- A0A0G2JSI8 regulates transcription of A6HDR0 [HTRIdb; PMID 20610535]
- Foxp3 regulates transcription of A6HDR0 [HTRIdb; PMID 20554955]